Organism: Xenorhabdus miraniensis. Proteins placed by automatic annotation (unreviewed entries).

Member: dTDP-4-dehydrorhamnose reductase (EC 1.1.1.133). Genes: Xmir_03426 (A0A2D0JLT4)
  dTDP-beta-L-rhamnose + NADP(+) = dTDP-4-dehydro-beta-L-rhamnose + NADPH + H(+) [RHEA:21796]
Member: UDP-N-acetylglucosamine--undecaprenyl-phosphate N-acetylglucosaminephosphotransferase (EC 2.7.8.33). Genes: wecA (Xmir_00342, A0A2D0JX38)
  di-trans,octa-cis-undecaprenyl phosphate + UDP-N-acetyl-alpha-D-glucosamine = N-acetyl-alpha-D-glucosaminyl-di-trans,octa-cis-undecaprenyl diphosphate + UMP [RHEA:28090]

Pathway: LPS O-antigen biosynthesis (bacterial outer membrane biogenesis) in Xenorhabdus miraniensis.
